Pathway: Mismatch repair - Corticium candelabrum
KEGG pathway cclm03430
Organism: Corticium candelabrum (Eukaryotes > Animals > other Metazoa > Poriferans)
The steps and any description are KEGG's general ones. This genome's genes are matched to them by orthology.
Only part of this genome's gene assignments is listed here.
Class: Genetic Information Processing > Replication and repair

DNA mismatch repair (MMR) is a highly conserved biological pathway that plays a key role in maintaining genomic stability. MMR corrects DNA mismatches generated during DNA replication, thereby preventing mutations from becoming permanent in dividing cells. MMR also suppresses homologous recombination and was recently shown to play a role in DNA damage signaling. Defects in MMR are associated with genome-wide instability, predisposition to certain types of cancer including HNPCC, resistance to certain chemotherapeutic agents, and abnormalities in meiosis and sterility in mammalian systems. The Escherichia coli MMR pathway has been extensively studied and is well characterized. In E. coli, the mismatch-activated MutS-MutL-ATP complex licenses MutH to incise the nearest unmethylated GATC sequence. UvrD and an exonuclease generate a gap. This gap is filled by pol III and DNA ligase. The GATC sites are then methylated by Dam. Several human MMR proteins have been identified based on their homology to E. coli MMR proteins. These include human homologs of MutS and MutL. Although E. coli MutS and MutL proteins are homodimers, human MutS and MutL homologs are heterodimers. The role of hemimethylated dGATC sites as a signal for strand discrimination is not conserved from E. coli to human. Human MMR is presumed to be nick-directed in vivo, and is thought to discriminate daughter and template strands using a strand-specific nick.

## Genes
  134188456: DNA polymerase delta subunit 1 [K02327; EC 2.7.7.7]
  134184281: DNA polymerase delta subunit 2 [K02328]
  134181179: single-strand DNA-binding protein [K03111]
  134188514: DNA polymerase delta subunit 4 [K03505]
  134186428: proliferating cell nuclear antigen [K04802]
  134176666: replication factor A1 [K07466]
  134189432: DNA mismatch repair protein MLH1 [K08734]
  134186331: DNA mismatch repair protein MSH2 [K08735]
  134195634: DNA mismatch repair protein MSH6 [K08737]
  134193360: replication factor A3 [K10740]
  134184520: DNA ligase 1 [K10747; EC 6.5.1.1, 6.5.1.6, 6.5.1.7]
  134195961: replication factor C subunit 1 [K10754]
